# Phytohormone action > abscisic acid > biosynthesis

Organism: Triticum turgidum
Source: MapMan bin assignment (PLAZA 5.0)

Phytohormone action > abscisic acid > biosynthesis > zeaxanthin epoxidase (ABA1) (2):
TRITD2Av1G193300, TRITD2Bv1G158920

Phytohormone action > abscisic acid > biosynthesis > neoxanthin synthase (ABA4) (1):
TRITD3Bv1G010110

Phytohormone action > abscisic acid > biosynthesis > neoxanthin biosynthesis cofactor (NXD1) (2):
TRITD1Av1G108690, TRITD1Bv1G109250

Phytohormone action > abscisic acid > biosynthesis > neoxanthin cleavage protein (5):
TRITD2Av1G136080, TRITD5Av1G198650, TRITD5Bv1G192230, TRITD5Bv1G011050, TRITD2Bv1G125530

Phytohormone action > abscisic acid > biosynthesis > xanthoxin oxidase (ABA2) (2):
TRITD5Av1G228510, TRITD5Bv1G227350

Phytohormone action > abscisic acid > biosynthesis > xanthoxin oxidase molybdopterin sulfurase (ABA3) (2):
TRITD7Av1G249480, TRITD7Bv1G198170

Phytohormone action > abscisic acid > biosynthesis > abscisic aldehyde oxidase (9):
TRITD2Bv1G123360, TRITD5Bv1G212660, TRITD7Bv1G214660, TRITD7Bv1G215210, TRITD7Av1G264670, TRITD5Av1G215910, TRITD5Bv1G212720, TRITD2Av1G132310, TRITD7Bv1G215290

Identifier: 11.1.1
Parent bin: Phytohormone action > abscisic acid
Child terms with annotated genes: Phytohormone action > abscisic acid > biosynthesis > zeaxanthin epoxidase (ABA1) (2); Phytohormone action > abscisic acid > biosynthesis > neoxanthin synthase (ABA4) (1); Phytohormone action > abscisic acid > biosynthesis > neoxanthin biosynthesis cofactor (NXD1) (2); Phytohormone action > abscisic acid > biosynthesis > neoxanthin cleavage protein (5); Phytohormone action > abscisic acid > biosynthesis > xanthoxin oxidase (ABA2) (2); Phytohormone action > abscisic acid > biosynthesis > xanthoxin oxidase molybdopterin sulfurase (ABA3) (2); Phytohormone action > abscisic acid > biosynthesis > abscisic aldehyde oxidase (9)
